Nucleotide excision repair - Agrilutibacter terrestris
KEGG pathway lsx03420
Organism: Agrilutibacter terrestris (Prokaryotes > Bacteria > other Gammaproteobacteria > Agrilutibacter)
Projected from a reference pathway through KEGG orthologs, so not all of it need apply to this organism.
Class: Genetic Information Processing > Replication and repair

Nucleotide excision repair (NER) is a mechanism to recognize and repair bulky DNA damage caused by compounds, environmental carcinogens, and exposure to UV-light. In humans hereditary defects in the NER pathway are linked to at least three diseases: xeroderma pigmentosum (XP), Cockayne syndrome (CS), and trichothiodystrophy (TTD). The repair of damaged DNA involves at least 30 polypeptides within two different sub-pathways of NER known as transcription-coupled repair (TCR-NER) and global genome repair (GGR-NER). TCR refers to the expedited repair of lesions located in the actively transcribed strand of genes by RNA polymerase II (RNAP II). In GGR-NER the first step of damage recognition involves XPC-hHR23B complex together with XPE complex (in prokaryotes, uvrAB complex). The following steps of GGR-NER and TCR-NER are similar.

Genes
mfd (H8B22_11530): transcription-repair coupling factor [K03723; EC 5.6.2.4]
uvrA (H8B22_12500): excinuclease ABC subunit UvrA [K03701]
uvrB (H8B22_02250): excinuclease ABC subunit UvrB [K03702]
uvrC (H8B22_01350): excinuclease ABC subunit UvrC [K03703]
uvrD (H8B22_08450): DNA helicase II [K03657; EC 5.6.2.4]
H8B22_05275: ATP-dependent helicase [K03657; EC 5.6.2.4]
polA (H8B22_08485): DNA polymerase I [K02335; EC 2.7.7.7]
ligA (H8B22_00930): NAD-dependent DNA ligase LigA [K01972; EC 6.5.1.2]
